Organism: Martinezella hainanensis. Proteins placed by automatic annotation (unreviewed entries).

Sub-pathway: 2-hydroxy-3-oxobutyl phosphate from D-ribulose 5-phosphate
Step 1 of 1: 3,4-dihydroxy-2-butanone-4-phosphate synthase (EC 4.1.99.12). Genes: ribB (GA0061100_10961, A0A1C3VXT9), ribB (GA0061100_11155, A0A1C3W417)
  D-ribulose 5-phosphate = (2S)-2-hydroxy-3-oxobutyl phosphate + formate + H(+) [RHEA:18457]

Sub-pathway: 5-amino-6-(D-ribitylamino)uracil from GTP
Step 2 of 4: diaminohydroxyphosphoribosylaminopyrimidine deaminase (EC 3.5.4.26); 5-amino-6-(5-phosphoribosylamino)uracil reductase (EC 1.1.1.193). Genes: GA0061100_102342 (A0A1C3UIL0)
  2,5-diamino-6-hydroxy-4-(5-phosphoribosylamino)-pyrimidine + H2O + H(+) = 5-amino-6-(5-phospho-D-ribosylamino)uracil + NH4(+) [RHEA:21868]
  5-amino-6-(5-phospho-D-ribitylamino)uracil + NADP(+) = 5-amino-6-(5-phospho-D-ribosylamino)uracil + NADPH + H(+) [RHEA:17845]

Sub-pathway: riboflavin from 2-hydroxy-3-oxobutyl phosphate and 5-amino-6-(D-ribitylamino)uracil
Step 1 of 2: 6,7-dimethyl-8-ribityllumazine synthase (EC 2.5.1.78). Genes: ribH (GA0061100_101426, A0A1C3U0U3), ribH (GA0061100_102347, A0A1C3UIX6)
  (2S)-2-hydroxy-3-oxobutyl phosphate + 5-amino-6-(D-ribitylamino)uracil = 6,7-dimethyl-8-(1-D-ribityl)lumazine + phosphate + 2 H2O + H(+) [RHEA:26152]

Pathway: riboflavin biosynthesis (cofactor biosynthesis) in Martinezella hainanensis.
